Pyridoxine 5'-phosphate biosynthesis in Acetobacter pasteurianus

Class: Cofactor biosynthesis. Proteins placed by automatic annotation (unreviewed entries).

Sub-pathway: pyridoxine 5'-phosphate from D-erythrose 4-phosphate
Step 4 of 5: 4-hydroxythreonine-4-phosphate dehydrogenase (EC 1.1.1.262). Genes: pdxA (APE01nite_23230, A0A4Y3TVU5)
  4-(phosphooxy)-L-threonine + NAD(+) = 3-amino-2-oxopropyl phosphate + CO2 + NADH [RHEA:32275]
Step 5 of 5: pyridoxine 5'-phosphate synthase (EC 2.6.99.2). Genes: pdxJ (APE01nite_23240, A0A4Y3TZ92)
  3-amino-2-oxopropyl phosphate + 1-deoxy-D-xylulose 5-phosphate = pyridoxine 5'-phosphate + phosphate + 2 H2O + H(+) [RHEA:15265]
